Tryptophan metabolism - Pseudomonas moorei
KEGG pathway pmor00380
Organism: Pseudomonas moorei (Prokaryotes > Bacteria > other Gammaproteobacteria > Pseudomonas)
Derived from the reference map by orthology, which does not show that the pathway is active here.
Class: Metabolism > Amino acid metabolism

[Reactions]
* L-Formylkynurenine => L-Kynurenine. L-Formylkynurenine + H2O <=> Formate + L-Kynurenine (R01959, EC 3.5.1.9). Catalysed by arylformamidase: kynB (PMm318_A18690).
* 3-Hydroxy-L-kynurenine => 3-Hydroxyanthranilate. 3-Hydroxy-L-kynurenine + H2O <=> 3-Hydroxyanthranilate + L-Alanine (R02668, EC 3.7.1.3). Catalysed by kynureninase: kynU (PMm318_A18760).
* 3-Hydroxyanthranilate => Cinnavalininate. 2 3-Hydroxyanthranilate + 4 Oxygen <=> Cinnavalininate + 2 Superoxide + 2 Hydrogen peroxide + 2 H+ (R02670, EC 1.11.1.21, 1.11.1.6). Catalysed by catalase: PMm318_A05980, katE (PMm318_A12580), PMm318_A42310, PMm318_A51890; catalase-peroxidase: katG (PMm318_A36980).
* Indole-3-acetaldehyde => Indole-3-acetate. Indole-3-acetaldehyde + NAD+ + H2O <=> Indole-3-acetate + NADH + H+ (R02678, EC 1.2.1.3). Catalysed by aldehyde dehydrogenase (NAD+): PMm318_A41750, dhaS (PMm318_A50780).
* (Indol-3-yl)acetamide => Indole-3-acetate. (Indol-3-yl)acetamide + H2O <=> Indole-3-acetate + Ammonia (R03096, EC 3.5.1.4). Catalysed by amidase: PMm318_A24780, PMm318_A34340, PMm318_A35620.
* 3-Indoleacetonitrile => Indole-3-acetate. 3-Indoleacetonitrile + 2 H2O <=> Indole-3-acetate + Ammonia (R03093, EC 3.5.5.1). Catalysed by nitrilase: PMm318_A45000.
* L-Formylkynurenine => Formylanthranilate. L-Formylkynurenine + H2O <=> Formylanthranilate + L-Alanine (R03936, EC 3.7.1.3). Catalysed by kynureninase: kynU.
* Formylanthranilate => Anthranilate. Formylanthranilate + H2O <=> Formate + Anthranilate (R00988, EC 3.5.1.9). Catalysed by arylformamidase: kynB.
* L-Kynurenine => Anthranilate. L-Kynurenine + H2O <=> Anthranilate + L-Alanine (R00987, EC 3.7.1.3). Catalysed by kynureninase: kynU.
* 2-Oxoadipate => Glutaryl-CoA. 2-Oxoadipate + CoA + NAD+ <=> Glutaryl-CoA + CO2 + NADH + H+ (R01933, EC 1.2.1.-). Catalysed by dihydrolipoyl dehydrogenase: lpdA_1 (PMm318_A11680), lpdA_2 (PMm318_A47050), lpdA_3 (PMm318_A56180); 2-oxoglutarate dehydrogenase E2 component (dihydrolipoamide succinyltransferase): odhB (PMm318_A56190).
* Glutaryl-CoA => Crotonoyl-CoA. Glutaryl-CoA + Electron-transferring flavoprotein <=> Crotonoyl-CoA + Reduced electron-transferring flavoprotein + CO2 (R02488, EC 1.3.8.6). Catalysed by glutaryl-CoA dehydrogenase: PMm318_A13070.
* Crotonoyl-CoA => (S)-3-Hydroxybutanoyl-CoA. (S)-3-Hydroxybutanoyl-CoA <=> Crotonoyl-CoA + H2O (R03026, EC 4.2.1.17). Catalysed by enoyl-CoA hydratase: PMm318_A41330, PMm318_A53740; 3-hydroxyacyl-CoA dehydrogenase / enoyl-CoA hydratase / 3-hydroxybutyryl-CoA epimerase: PMm318_A55010; 3-hydroxyacyl-CoA dehydrogenase / enoyl-CoA hydratase / 3-hydroxybutyryl-CoA epimerase / enoyl-CoA isomerase: fadB (PMm318_A29980).
* (S)-3-Hydroxybutanoyl-CoA => Acetoacetyl-CoA. (S)-3-Hydroxybutanoyl-CoA + NAD+ <=> Acetoacetyl-CoA + NADH + H+ (R01975, EC 1.1.1.35). Catalysed by 3-hydroxyacyl-CoA dehydrogenase / enoyl-CoA hydratase / 3-hydroxybutyryl-CoA epimerase: PMm318_A55010; 3-hydroxyacyl-CoA dehydrogenase / enoyl-CoA hydratase / 3-hydroxybutyryl-CoA epimerase / enoyl-CoA isomerase: fadB.
* Acetoacetyl-CoA => Acetyl-CoA. 2 Acetyl-CoA <=> CoA + Acetoacetyl-CoA (R00238, EC 2.3.1.9). Catalysed by acetyl-CoA C-acetyltransferase: PMm318_A03110, PMm318_A18310, PMm318_A32650, PMm318_A41310, PMm318_A53910, PMm318_A55020.
* 5-Hydroxy-N-formylkynurenine => 5-Hydroxykynurenine. 5-Hydroxy-N-formylkynurenine + H2O <=> 5-Hydroxykynurenine + Formate (R04911, EC 3.5.1.9). Catalysed by arylformamidase: kynB.
* 5-Hydroxyindoleacetaldehyde => 5-Hydroxyindoleacetate. 5-Hydroxyindoleacetaldehyde + NAD+ + H2O <=> 5-Hydroxyindoleacetate + H+ + NADH (R04903, EC 1.2.1.3). Catalysed by aldehyde dehydrogenase (NAD+): PMm318_A41750, dhaS.
